# Lipid metabolism > glycerolipid biosynthesis > phosphatidylethanolamine > lyso-phosphatidylethanolamine acyltransferase (LPEAT)

Organism: Oryza brachyantha
Source: MapMan bin assignment (PLAZA 5.0)

Genes assigned to this bin (3):
- OB05G21200
- LOC102718000 (lysophospholipid acyltransferase LPEAT2)
- LOC102720756 (lysophospholipid acyltransferase LPEAT1-like)

Identifier: 5.2.4.4
Parent bin: Lipid metabolism > glycerolipid biosynthesis > phosphatidylethanolamine
